Glycerophospholipid metabolism - Streptomyces griseochromogenes
KEGG pathway sgs00564
Organism: Streptomyces griseochromogenes (Prokaryotes > Bacteria > Actinomycetota > Streptomyces)
Genes are placed on KEGG's reference pathway by orthology. The organism may not use every step.
Class: Metabolism > Lipid metabolism

[Phosphatidylcholine (PC) biosynthesis, PE => PC (module M00091, complete in this genome)]
1. Phosphatidylethanolamine => Phosphatidyl-N-methylethanolamine. S-Adenosyl-L-methionine + Phosphatidylethanolamine <=> S-Adenosyl-L-homocysteine + Phosphatidyl-N-methylethanolamine (R02056, EC 2.1.1.17). Catalysed by phosphatidylethanolamine/phosphatidyl-N-methylethanolamine N-methyltransferase: AVL59_00685.
2. Phosphatidyl-N-methylethanolamine => Phosphatidyl-N-dimethylethanolamine. S-Adenosyl-L-methionine + Phosphatidyl-N-methylethanolamine <=> S-Adenosyl-L-homocysteine + Phosphatidyl-N-dimethylethanolamine (R03424, EC 2.1.1.71). Catalysed by phosphatidylethanolamine/phosphatidyl-N-methylethanolamine N-methyltransferase: AVL59_00685.
3. Phosphatidyl-N-dimethylethanolamine => Phosphatidylcholine. S-Adenosyl-L-methionine + Phosphatidyl-N-dimethylethanolamine <=> S-Adenosyl-L-homocysteine + Phosphatidylcholine (R01320, EC 2.1.1.71). Catalysed by phosphatidylethanolamine/phosphatidyl-N-methylethanolamine N-methyltransferase: AVL59_00685.

[Phosphatidylethanolamine (PE) biosynthesis, PA => PS => PE (module M00093, complete in this genome)]
1. Phosphatidate => CDP-diacylglycerol. CTP + Phosphatidate <=> Diphosphate + CDP-diacylglycerol (R01799, EC 2.7.7.41). Catalysed by phosphatidate cytidylyltransferase: AVL59_09200.
2. CDP-diacylglycerol => Phosphatidylserine. CDP-diacylglycerol + L-Serine <=> CMP + Phosphatidylserine (R01800, EC 2.7.8.8). Catalysed by CDP-diacylglycerol---serine O-phosphatidyltransferase: AVL59_13860.
3. Phosphatidylserine => Phosphatidylethanolamine. Phosphatidylserine <=> Phosphatidylethanolamine + CO2 (R02055, EC 4.1.1.65). Catalysed by phosphatidylserine decarboxylase: AVL59_13865.

[Further reactions]
  Phosphatidylcholine => Choline phosphate + 1,2-Diacyl-sn-glycerol. Phosphatidylcholine + H2O <=> 1,2-Diacyl-sn-glycerol + Choline phosphate (R01312, EC 3.1.4.3). Catalysed by phospholipase C: AVL59_08265, AVL59_14750, AVL59_18440, AVL59_25505, AVL59_27710.
  sn-Glycero-3-phosphocholine => sn-Glycerol 3-phosphate + Choline. sn-Glycero-3-phosphocholine + H2O <=> Choline + sn-Glycerol 3-phosphate (R01030, EC 3.1.4.46). Catalysed by glycerophosphoryl diester phosphodiesterase: AVL59_09410, AVL59_18205, AVL59_30060, AVL59_33540, AVL59_34345, AVL59_36710, AVL59_46795.
  sn-Glycerol 3-phosphate <=> Glycerone phosphate. sn-Glycerol 3-phosphate + NAD+ <=> Glycerone phosphate + NADH + H+ (R00842, EC 1.1.1.94). Catalysed by glycerol-3-phosphate dehydrogenase (NAD(P)+): AVL59_08905.
  1-Acyl-sn-glycerol 3-phosphate => Phosphatidate. Phosphatidate + CoA <=> 1-Acyl-sn-glycerol 3-phosphate + Acyl-CoA (R02241, EC 2.3.1.51). Catalysed by 1-acyl-sn-glycerol-3-phosphate acyltransferase: AVL59_31675, AVL59_34350, AVL59_35530, AVL59_37620.
  Glycerone phosphate => sn-Glycerol 1-phosphate. sn-Glycerol 1-phosphate + NAD+ <=> Glycerone phosphate + NADH + H+ (R05679, EC 1.1.1.261). Catalysed by glycerol-1-phosphate dehydrogenase [NAD(P)+]: AVL59_15105.
  Glycerone phosphate => sn-Glycerol 1-phosphate. sn-Glycerol 1-phosphate + NADP+ <=> Glycerone phosphate + NADPH + H+ (R05680, EC 1.1.1.261). Catalysed by glycerol-1-phosphate dehydrogenase [NAD(P)+]: AVL59_15105.
  sn-Glycerol 3-phosphate <=> Glycerone phosphate. sn-Glycerol 3-phosphate + NADP+ <=> Glycerone phosphate + NADPH + H+ (R00844, EC 1.1.1.94). Catalysed by glycerol-3-phosphate dehydrogenase (NAD(P)+): AVL59_08905.
  sn-Glycerol 3-phosphate <=> Glycerone phosphate. sn-Glycerol 3-phosphate + FAD <=> Glycerone phosphate + FADH2 (R00848, EC 1.1.5.3). Catalysed by glycerol-3-phosphate dehydrogenase: AVL59_04605, AVL59_15775, AVL59_26180, AVL59_34915.
  Phosphatidylethanolamine => Ethanolamine phosphate + 1,2-Diacyl-sn-glycerol. Phosphatidylethanolamine + H2O <=> 1,2-Diacyl-sn-glycerol + Ethanolamine phosphate (R02052, EC 3.1.4.3). Catalysed by phospholipase C: AVL59_08265, AVL59_14750, AVL59_18440, AVL59_25505, AVL59_27710.
  sn-Glycero-3-phosphoethanolamine => Ethanolamine + sn-Glycerol 3-phosphate. sn-Glycero-3-phosphoethanolamine + H2O <=> Ethanolamine + sn-Glycerol 3-phosphate (R01470, EC 3.1.4.46). Catalysed by glycerophosphoryl diester phosphodiesterase: AVL59_09410, AVL59_18205, AVL59_30060, AVL59_33540, AVL59_34345, AVL59_36710, AVL59_46795.
  CDP-diacylglycerol => Phosphatidate. CDP-diacylglycerol + H2O <=> CMP + Phosphatidate (R01797, EC 3.6.1.26). Catalysed by CDP-diacylglycerol pyrophosphatase: AVL59_06285.
  CDP-diacylglycerol => Phosphatidylglycerophosphate. CDP-diacylglycerol + sn-Glycerol 3-phosphate <=> CMP + Phosphatidylglycerophosphate (R01801, EC 2.7.8.5). Catalysed by CDP-diacylglycerol---glycerol-3-phosphate 3-phosphatidyltransferase: AVL59_09825.
  Phosphatidylglycerol => 1,2-Diacyl-sn-glycerol + 1,2-Diacyl-sn-glycerol. Phosphatidylglycerol + H2O <=> 1,2-Diacyl-sn-glycerol + sn-Glycerol 3-phosphate (R02027, EC 3.1.4.3). Catalysed by phospholipase C: AVL59_08265, AVL59_14750, AVL59_18440, AVL59_25505, AVL59_27710.
  CDP-diacylglycerol + Phosphatidylglycerol => Cardiolipin. Phosphatidylglycerol + CDP-diacylglycerol <=> Cardiolipin + CMP (R02030, EC 2.7.8.41). Catalysed by cardiolipin synthase (CMP-forming): AVL59_33335.

[Compounds on the reference map, across all species]
Acyl-CoA; L-Serine; Acetaldehyde; sn-Glycerol 3-phosphate; Glycerone phosphate; Choline; Phosphatidylcholine; Ethanolamine; CDP-diacylglycerol; CDP-choline; Phosphatidylglycerol; Ethanolamine phosphate; Phosphatidylethanolamine; Phosphatidate; CDP-glycerol; CDP-ethanolamine; Choline phosphate; sn-Glycerol 1-phosphate; 1,2-Diacyl-sn-glycerol; sn-Glycero-3-phosphocholine; 1-Acyl-sn-glycerol 3-phosphate; 1-Phosphatidyl-D-myo-inositol; N-Methylethanolamine phosphate; sn-Glycero-3-phosphoethanolamine; Phosphatidyl-N-methylethanolamine; Acetylcholine; Phosphatidylserine; Acylglycerone phosphate; 1-Acylglycerophosphoinositol; L-Serine-phosphoethanolamine; Phosphatidylglycerophosphate; 2-Acyl-sn-glycerol 3-phosphate; 1-Acyl-sn-glycero-3-phosphocholine; 2-Acyl-sn-glycero-3-phosphocholine; Phosphatidyl-N-dimethylethanolamine; 1-Acyl-sn-glycero-3-phosphoethanolamine; 3-(O-Geranylgeranyl)-sn-glycerol 1-phosphate; 2,3-Bis-(O-geranylgeranyl)-sn-glycerol 1-phosphate; 2-Acyl-sn-glycero-3-phosphoethanolamine; 2-Acyl-sn-glycero-3-phosphoserine; Aminoacyl-phosphatidylglycerol; Cardiolipin; Triethanolamine; Diethanolamine; Phosphodimethylethanolamine; CDP-2,3-bis-(O-geranylgeranyl)-sn-glycerol; 1-Acyl-sn-glycero-3-phosphoserine; 1-Acyl-sn-glycero-3-phosphoglycerol; Monolysocardiolipin; Diacylglycerylhomoserine; Diacylglyceryl-N,N,N-trimethylhomoserine; 2,3-Bis-(O-geranylgeranyl)-sn-glycero-1-phospho-L-serine; 2,3-Bis-(O-phytanyl)-sn-glycerol 1-phosphate; Heptaprenylglyceryl phosphate; Heptaprenylglycerol; Diacetylheptaprenylglycerol

[Modules complete in this genome]
  Phosphatidylcholine (PC) biosynthesis, PE => PC (M00091)
  Phosphatidylethanolamine (PE) biosynthesis, PA => PS => PE (M00093)

[Related pathways]
  Glycolysis / Gluconeogenesis; Glycine, serine and threonine metabolism; Glycerolipid metabolism; Inositol phosphate metabolism; Ether lipid metabolism; Pyruvate metabolism
